Clusters of the STRING functional association network
Organism: Hyaloperonospora arabidopsidis Emoy2

Zinc ion transport: M4B3M1_HYAAE, M4B5S4_HYAAE, M4B601_HYAAE, M4BCL4_HYAAE, M4BDW2_HYAAE, M4BMY9_HYAAE, M4BQP4_HYAAE, M4BUC8_HYAAE, M4BUC9_HYAAE, M4BUI4_HYAAE, M4BVS6_HYAAE, M4BZR4_HYAAE
Zinc ion transport: M4B601_HYAAE, M4BCL4_HYAAE, M4BDW2_HYAAE, M4BMY9_HYAAE, M4BQP4_HYAAE, M4BUI4_HYAAE
Symporter activity, and Malonyl-CoA decarboxylase: M4B2G4_HYAAE, M4B2I1_HYAAE, M4B2I2_HYAAE, M4BBK4_HYAAE, M4BBY3_HYAAE, M4BBY4_HYAAE, M4BEE4_HYAAE, M4BLH6_HYAAE, M4BM67_HYAAE, M4BQH4_HYAAE, M4BSP0_HYAAE, M4BYM4_HYAAE, M4BZY5_HYAAE
Sodium/solute symporter, and Symport: M4BBY3_HYAAE, M4BBY4_HYAAE, M4BEE4_HYAAE, M4BQH4_HYAAE, M4BYM4_HYAAE
Malonyl-CoA decarboxylase, and SPX domain: M4B2G4_HYAAE, M4B2I1_HYAAE, M4B2I2_HYAAE, M4BLH6_HYAAE, M4BM67_HYAAE
Protein O-GlcNAc transferase activity, and Choline transporter-like: M4B7V0_HYAAE, M4B9Q0_HYAAE, M4BM23_HYAAE, M4BRV3_HYAAE, M4BTJ8_HYAAE, M4BTJ9_HYAAE, M4BYK0_HYAAE, M4BYL2_HYAAE, M4C2I0_HYAAE, M4C713_HYAAE
Protein O-GlcNAc transferase activity, and Glycosyltransferase 61: M4B7V0_HYAAE, M4B9Q0_HYAAE, M4BTJ8_HYAAE, M4BTJ9_HYAAE, M4C713_HYAAE
Mixed, incl. Transmembrane protein 198, and Regulation of ketone biosynthetic process: M4B5V9_HYAAE, M4BK11_HYAAE, M4BWK1_HYAAE, M4BY59_HYAAE, M4C572_HYAAE, M4C6C7_HYAAE
Mixed, incl. EMC complex, and Acetyltransferase (GNAT) domain: M4B6U5_HYAAE, M4B893_HYAAE, M4B894_HYAAE, M4BA98_HYAAE, M4BGR7_HYAAE, M4BIS6_HYAAE, M4BLR4_HYAAE, M4BPD4_HYAAE, M4BUI6_HYAAE, M4BUK1_HYAAE, M4BV78_HYAAE, M4BWK8_HYAAE, M4C082_HYAAE, M4C0Z7_HYAAE, M4C151_HYAAE, M4C362_HYAAE, M4C506_HYAAE
EMC complex, and Ubiquitin associated domain: M4B893_HYAAE, M4B894_HYAAE, M4BA98_HYAAE, M4BIS6_HYAAE, M4BLR4_HYAAE, M4BPD4_HYAAE, M4BUI6_HYAAE, M4BUK1_HYAAE, M4BV78_HYAAE, M4C082_HYAAE, M4C0Z7_HYAAE, M4C506_HYAAE
EMC complex: M4BA98_HYAAE, M4BLR4_HYAAE, M4BV78_HYAAE, M4C0Z7_HYAAE, M4C506_HYAAE
Mixed, incl. Regulation of RNA splicing, and Scavenger mRNA decapping enzyme DcpS/DCS2: M4B4R9_HYAAE, M4B598_HYAAE, M4B5Z8_HYAAE, M4BIY0_HYAAE, M4BIY1_HYAAE, M4BKQ6_HYAAE, M4BKQ7_HYAAE, M4BL60_HYAAE, M4BMI7_HYAAE, M4BQG8_HYAAE, M4BQM8_HYAAE, M4BTB3_HYAAE, M4BTB4_HYAAE, M4BWH3_HYAAE, M4BXC4_HYAAE, M4C289_HYAAE, M4C3I9_HYAAE, M4C654_HYAAE, M4C6R0_HYAAE, M4C6T3_HYAAE
Mixed, incl. Regulation of RNA splicing, and Arginine biosynthesis: M4B5Z8_HYAAE, M4BIY0_HYAAE, M4BIY1_HYAAE, M4BQM8_HYAAE, M4BTB3_HYAAE, M4BTB4_HYAAE, M4BWH3_HYAAE, M4BXC4_HYAAE, M4C289_HYAAE, M4C3I9_HYAAE, M4C654_HYAAE, M4C6R0_HYAAE
Regulation of RNA splicing, and PRP38 family: M4BIY0_HYAAE, M4BIY1_HYAAE, M4BQM8_HYAAE, M4BXC4_HYAAE, M4C289_HYAAE, M4C6R0_HYAAE
Mixed, incl. Scavenger mRNA decapping enzyme DcpS/DCS2, and CAAX-protein geranylgeranyltransferase complex: M4B598_HYAAE, M4BKQ6_HYAAE, M4BKQ7_HYAAE, M4BL60_HYAAE, M4BMI7_HYAAE, M4BQG8_HYAAE, M4C6T3_HYAAE
mRNA 3-end processing by stem-loop binding and cleavage, and Chromatin remodeling at centromere: M4B5M8_HYAAE, M4B9V4_HYAAE, M4BIG8_HYAAE, M4BN25_HYAAE, M4C147_HYAAE
Mostly uncharacterized, incl. B30.2/SPRY domain superfamily, and Yip1 domain: M4B1D9_HYAAE, M4B1E5_HYAAE, M4B233_HYAAE, M4B2F8_HYAAE, M4B2S1_HYAAE, M4B3L4_HYAAE, M4B5C8_HYAAE, M4B686_HYAAE, M4B6U3_HYAAE, M4B8U9_HYAAE, M4B9D4_HYAAE, M4BB09_HYAAE, M4BBF5_HYAAE, M4BBS9_HYAAE, M4BBV3_HYAAE, M4BCJ6_HYAAE, M4BDA0_HYAAE, M4BDA2_HYAAE, M4BDN6_HYAAE, M4BET9_HYAAE, M4BI13_HYAAE, M4BI58_HYAAE, M4BIC7_HYAAE, M4BIG2_HYAAE, M4BIJ5_HYAAE, M4BJS8_HYAAE, M4BK41_HYAAE, M4BK42_HYAAE, M4BK43_HYAAE, M4BKI3_HYAAE, M4BMD6_HYAAE, M4BNL1_HYAAE, M4BS47_HYAAE, M4BTP1_HYAAE, M4BWX6_HYAAE, M4BYF1_HYAAE, M4BZN3_HYAAE, M4BZT2_HYAAE, M4BZT3_HYAAE, M4C065_HYAAE, M4C0Q0_HYAAE, M4C160_HYAAE, M4C1Z5_HYAAE, M4C5C3_HYAAE
Mostly uncharacterized, incl. CTLH/CRA C-terminal to LisH motif domain, and Yip1 domain: M4B1D9_HYAAE, M4B233_HYAAE, M4B2F8_HYAAE, M4B2S1_HYAAE, M4B3L4_HYAAE, M4B686_HYAAE, M4B6U3_HYAAE, M4B9D4_HYAAE, M4BB09_HYAAE, M4BBF5_HYAAE, M4BBS9_HYAAE, M4BBV3_HYAAE, M4BCJ6_HYAAE, M4BDA0_HYAAE, M4BDA2_HYAAE, M4BDN6_HYAAE, M4BET9_HYAAE, M4BI13_HYAAE, M4BI58_HYAAE, M4BIC7_HYAAE, M4BIG2_HYAAE, M4BIJ5_HYAAE, M4BJS8_HYAAE, M4BK41_HYAAE, M4BK42_HYAAE, M4BK43_HYAAE, M4BKI3_HYAAE, M4BNL1_HYAAE, M4BS47_HYAAE, M4BWX6_HYAAE, M4BZN3_HYAAE, M4BZT2_HYAAE, M4BZT3_HYAAE, M4C0Q0_HYAAE, M4C160_HYAAE, M4C1Z5_HYAAE
Mixed, incl. CTLH/CRA C-terminal to LisH motif domain, and Yip1 domain: M4B1D9_HYAAE, M4B2F8_HYAAE, M4B2S1_HYAAE, M4B3L4_HYAAE, M4B686_HYAAE, M4B6U3_HYAAE, M4B9D4_HYAAE, M4BBF5_HYAAE, M4BBS9_HYAAE, M4BCJ6_HYAAE, M4BDN6_HYAAE, M4BET9_HYAAE, M4BI58_HYAAE, M4BIC7_HYAAE, M4BIG2_HYAAE, M4BIJ5_HYAAE, M4BK41_HYAAE, M4BK42_HYAAE, M4BK43_HYAAE, M4BNL1_HYAAE, M4BS47_HYAAE, M4BWX6_HYAAE, M4C160_HYAAE, M4C1Z5_HYAAE
Mixed, incl. CTLH/CRA C-terminal to LisH motif domain, and Yip1 domain: M4B1D9_HYAAE, M4B2F8_HYAAE, M4B686_HYAAE, M4B6U3_HYAAE, M4B9D4_HYAAE, M4BBS9_HYAAE, M4BDN6_HYAAE, M4BET9_HYAAE, M4BI58_HYAAE, M4BIC7_HYAAE, M4BIG2_HYAAE, M4BIJ5_HYAAE, M4BNL1_HYAAE, M4BWX6_HYAAE, M4C160_HYAAE, M4C1Z5_HYAAE
CTLH/CRA C-terminal to LisH motif domain, and GID complex: M4B2F8_HYAAE, M4B686_HYAAE, M4BBS9_HYAAE, M4BDN6_HYAAE, M4BIJ5_HYAAE, M4BNL1_HYAAE, M4C160_HYAAE
Yip1 domain, and Protein Yip1/4-like: M4B1D9_HYAAE, M4B6U3_HYAAE, M4B9D4_HYAAE, M4BI58_HYAAE, M4BIG2_HYAAE
Cysteine-rich secretory protein-related, and Proton-coupled neutral amino acid transporters: M4B3L4_HYAAE, M4BBF5_HYAAE, M4BK41_HYAAE, M4BK43_HYAAE, M4BS47_HYAAE
Mixed, incl. Phosphatidylinositol 3-kinase binding, and CHY zinc finger: M4B233_HYAAE, M4BB09_HYAAE, M4BBV3_HYAAE, M4BDA0_HYAAE, M4BDA2_HYAAE, M4BI13_HYAAE, M4BJS8_HYAAE, M4BKI3_HYAAE, M4BZN3_HYAAE, M4BZT2_HYAAE, M4BZT3_HYAAE, M4C0Q0_HYAAE
Phosphatidylinositol 3-kinase binding, and Dimerisation and cyclophilin-binding domain of Mon2: M4B233_HYAAE, M4BDA0_HYAAE, M4BDA2_HYAAE, M4BKI3_HYAAE, M4BZN3_HYAAE
Regulation of ketone biosynthetic process, and PDK/BCKDK protein kinase: M4BI50_HYAAE, M4BN12_HYAAE, M4BRT0_HYAAE, M4BS72_HYAAE, M4BS73_HYAAE
Mixed, incl. SPRY domain, and Tetratricopeptide repeat: M4B5C8_HYAAE, M4B8U9_HYAAE, M4BTP1_HYAAE, M4BYF1_HYAAE, M4C065_HYAAE, M4C5C3_HYAAE
Mixed, incl. tRNA threonylcarbamoyladenosine modification, and Vesicle tethering: M4B175_HYAAE, M4B176_HYAAE, M4B2L2_HYAAE, M4B369_HYAAE, M4B6L6_HYAAE, M4BA55_HYAAE, M4BA89_HYAAE, M4BA93_HYAAE, M4BAB7_HYAAE, M4BBQ7_HYAAE, M4BC04_HYAAE, M4BCJ7_HYAAE, M4BCW0_HYAAE, M4BD14_HYAAE, M4BEC0_HYAAE, M4BGI8_HYAAE, M4BH92_HYAAE, M4BJS2_HYAAE, M4BN11_HYAAE, M4BUX6_HYAAE, M4BUX7_HYAAE, M4BVH8_HYAAE, M4BVH9_HYAAE, M4C0M6_HYAAE, M4C1E6_HYAAE, M4C6A5_HYAAE, M4C6X9_HYAAE
Mixed, incl. tRNA threonylcarbamoyladenosine modification, and Vesicle tethering: M4B175_HYAAE, M4B176_HYAAE, M4B2L2_HYAAE, M4BA55_HYAAE, M4BA89_HYAAE, M4BA93_HYAAE, M4BAB7_HYAAE, M4BBQ7_HYAAE, M4BC04_HYAAE, M4BCJ7_HYAAE, M4BD14_HYAAE, M4BGI8_HYAAE, M4BH92_HYAAE, M4BN11_HYAAE, M4BUX6_HYAAE, M4BUX7_HYAAE, M4C0M6_HYAAE, M4C1E6_HYAAE, M4C6A5_HYAAE
tRNA threonylcarbamoyladenosine modification, and EKC/KEOPS complex: M4BAB7_HYAAE, M4BCJ7_HYAAE, M4BD14_HYAAE, M4BGI8_HYAAE, M4BH92_HYAAE, M4C0M6_HYAAE, M4C1E6_HYAAE
tRNA threonylcarbamoyladenosine dehydratase, and WD repeat-containing protein 89: M4B175_HYAAE, M4B176_HYAAE, M4BA89_HYAAE, M4BA93_HYAAE, M4C6A5_HYAAE
YaeB-like, and CHK kinase-like: M4B369_HYAAE, M4B6L6_HYAAE, M4BJS2_HYAAE, M4BVH9_HYAAE, M4C6X9_HYAAE
Mixed, incl. Potassium channel activity, and MitoNEET, CDGSH iron-sulfur domain: M4B192_HYAAE, M4B193_HYAAE, M4B407_HYAAE, M4B7Z7_HYAAE, M4B895_HYAAE, M4B896_HYAAE, M4B970_HYAAE, M4BEE5_HYAAE, M4BGT6_HYAAE, M4BL08_HYAAE, M4BLC0_HYAAE, M4BML5_HYAAE, M4BPR2_HYAAE, M4BR25_HYAAE, M4BRV6_HYAAE, M4BT14_HYAAE, M4BZE2_HYAAE, M4C264_HYAAE, M4C380_HYAAE, M4C382_HYAAE, M4C383_HYAAE, M4C4P5_HYAAE
Ca2+ activated K+ channels, and Potassium channel activity: M4B192_HYAAE, M4B193_HYAAE, M4B7Z7_HYAAE, M4B970_HYAAE, M4BEE5_HYAAE, M4BGT6_HYAAE, M4BPR2_HYAAE, M4BRV6_HYAAE, M4BT14_HYAAE, M4BZE2_HYAAE, M4C380_HYAAE, M4C382_HYAAE, M4C383_HYAAE
Ca2+ activated K+ channels, and Outward rectifier potassium channel activity: M4B970_HYAAE, M4BEE5_HYAAE, M4BGT6_HYAAE, M4BPR2_HYAAE, M4BT14_HYAAE, M4BZE2_HYAAE
Mixed, incl. MitoNEET, CDGSH iron-sulfur domain, and Recycling endosome: M4B407_HYAAE, M4B896_HYAAE, M4BL08_HYAAE, M4BML5_HYAAE, M4BR25_HYAAE, M4C264_HYAAE
Mixed, incl. Macromolecule depalmitoylation, and Voltage-gated chloride channel activity: M4B2Z8_HYAAE, M4B336_HYAAE, M4B3T3_HYAAE, M4B3T5_HYAAE, M4B3X8_HYAAE, M4B4L1_HYAAE, M4B5Q6_HYAAE, M4B8F0_HYAAE, M4B8J2_HYAAE, M4B9X4_HYAAE, M4BDD4_HYAAE, M4BE67_HYAAE, M4BEG9_HYAAE, M4BFG8_HYAAE, M4BGZ5_HYAAE, M4BHN5_HYAAE, M4BHP8_HYAAE, M4BIK1_HYAAE, M4BJY6_HYAAE, M4BL83_HYAAE, M4BL84_HYAAE, M4BMH0_HYAAE, M4BPP6_HYAAE, M4BQL6_HYAAE, M4BR41_HYAAE, M4BRE2_HYAAE, M4BRK9_HYAAE, M4BWA9_HYAAE, M4BWL7_HYAAE, M4BWL8_HYAAE, M4BZT1_HYAAE, M4C052_HYAAE, M4C0G3_HYAAE, M4C1W3_HYAAE, M4C475_HYAAE, M4C5Q4_HYAAE
Mixed, incl. Macromolecule depalmitoylation, and Lipase (class 3): M4B2Z8_HYAAE, M4B336_HYAAE, M4B3T3_HYAAE, M4B3T5_HYAAE, M4B3X8_HYAAE, M4B4L1_HYAAE, M4B8F0_HYAAE, M4B9X4_HYAAE, M4BEG9_HYAAE, M4BGZ5_HYAAE, M4BHP8_HYAAE, M4BIK1_HYAAE, M4BL83_HYAAE, M4BL84_HYAAE, M4BPP6_HYAAE, M4BQL6_HYAAE, M4BR41_HYAAE, M4BRE2_HYAAE, M4BRK9_HYAAE, M4BWA9_HYAAE, M4BZT1_HYAAE, M4C052_HYAAE, M4C0G3_HYAAE, M4C1W3_HYAAE, M4C475_HYAAE
Macromolecule depalmitoylation, and Incretin synthesis, secretion, and inactivation: M4B336_HYAAE, M4B3T3_HYAAE, M4B3T5_HYAAE, M4B8F0_HYAAE, M4B9X4_HYAAE, M4BGZ5_HYAAE, M4BL83_HYAAE, M4BL84_HYAAE, M4BQL6_HYAAE, M4BR41_HYAAE, M4BRK9_HYAAE, M4BWA9_HYAAE, M4C052_HYAAE, M4C0G3_HYAAE, M4C1W3_HYAAE, M4C475_HYAAE
Macromolecule depalmitoylation: M4B336_HYAAE, M4B8F0_HYAAE, M4B9X4_HYAAE, M4BGZ5_HYAAE, M4BL83_HYAAE, M4BL84_HYAAE, M4BQL6_HYAAE, M4BRK9_HYAAE, M4BWA9_HYAAE, M4C0G3_HYAAE, M4C475_HYAAE
